Organism: Peteryoungia ipomoeae. Proteins placed by automatic annotation (unreviewed entries).

Member: anhydro-N-acetylmuramic acid kinase (EC 2.7.1.170). Genes: anmK (FAA97_03995, A0A4S8P5F1)
  1,6-anhydro-N-acetyl-beta-muramate + ATP + H2O = N-acetyl-D-muramate 6-phosphate + ADP + H(+) [RHEA:24952]

Pathway: peptidoglycan recycling (cell wall biogenesis) in Peteryoungia ipomoeae.
